# Pyrimidine metabolism - Fictibacillus phosphorivorans
KEGG pathway fpn00240
Organism: Fictibacillus phosphorivorans (Prokaryotes > Bacteria > Bacilli > Fictibacillus)
Genes are placed on KEGG's reference pathway by orthology. The organism may not use every step.
Class: Metabolism > Nucleotide metabolism

Pyrimidine ribonucleotide biosynthesis, UMP => UDP/UTP,CDP/CTP (module M00052, complete in this genome)
1. UMP <=> UDP. ATP + UMP <=> ADP + UDP (R00158, EC 2.7.4.22). Catalysed by uridylate kinase: pyrH (ABE65_008790), pyrH (ABE65_016850).
2. UDP <=> UTP. ATP + UDP <=> ADP + UTP (R00156, EC 2.7.4.6). Catalysed by nucleoside-diphosphate kinase: ABE65_013095.
3. UTP => CTP. ATP + UTP + Ammonia <=> ADP + Orthophosphate + CTP (R00571, EC 6.3.4.2). Catalysed by CTP synthase: ABE65_020255. Alternatively: ATP + UTP + L-Glutamine + H2O <=> ADP + Orthophosphate + CTP + L-Glutamate (R00573, EC 6.3.4.2). Catalysed by CTP synthase: ABE65_020255.
4. CTP <=> CDP. ATP + CDP <=> ADP + CTP (R00570, EC 2.7.4.6). Catalysed by nucleoside-diphosphate kinase: ABE65_013095.

Deoxyribonucleotide biosynthesis, ADP/GDP/CDP/UDP => dATP/dGTP/dCTP/dUTP (module M00053, complete in this genome)
1. ADP => dADP. dADP + Thioredoxin disulfide + H2O <=> Thioredoxin + ADP (R02017, EC 1.17.4.1). Catalysed by ribonucleoside-diphosphate reductase alpha chain: ABE65_013905, ABE65_014515; ribonucleoside-diphosphate reductase beta chain: ABE65_014510.
2. dADP => dATP. ATP + dADP <=> ADP + dATP (R01137, EC 2.7.4.6). Catalysed by nucleoside-diphosphate kinase: ABE65_013095.
3. New starting compound: GDP => dGDP. dGDP + Thioredoxin disulfide + H2O <=> GDP + Thioredoxin (R02019, EC 1.17.4.1). Catalysed by ribonucleoside-diphosphate reductase alpha chain: ABE65_013905, ABE65_014515; ribonucleoside-diphosphate reductase beta chain: ABE65_014510.
4. dGDP => dGTP. ATP + dGDP <=> ADP + dGTP (R01857, EC 2.7.4.6). Catalysed by nucleoside-diphosphate kinase: ABE65_013095.
5. New starting compound: CDP => dCDP. dCDP + Thioredoxin disulfide + H2O <=> Thioredoxin + CDP (R02024, EC 1.17.4.1). Catalysed by ribonucleoside-diphosphate reductase alpha chain: ABE65_013905, ABE65_014515; ribonucleoside-diphosphate reductase beta chain: ABE65_014510.
6. dCDP <=> dCTP. ATP + dCDP <=> ADP + dCTP (R02326, EC 2.7.4.6). Catalysed by nucleoside-diphosphate kinase: ABE65_013095.
7. New starting compound: UDP => dUDP. dUDP + Thioredoxin disulfide + H2O <=> Thioredoxin + UDP (R02018, EC 1.17.4.1). Catalysed by ribonucleoside-diphosphate reductase alpha chain: ABE65_013905, ABE65_014515; ribonucleoside-diphosphate reductase beta chain: ABE65_014510.
8. dUDP <=> dUTP. ATP + dUDP <=> ADP + dUTP (R02331, EC 2.7.4.6). Catalysed by nucleoside-diphosphate kinase: ABE65_013095.

De novo pyrimidine biosynthesis, glutamine (+ PRPP) => UMP (module M00051, partly present)
1. L-Glutamine => Carbamoyl phosphate. 2 ATP + L-Glutamine + HCO3- + H2O <=> 2 ADP + Orthophosphate + L-Glutamate + Carbamoyl phosphate (R00575, EC 6.3.5.5). Catalysed by carbamoyl-phosphate synthase large subunit: ABE65_008300, ABE65_016565; carbamoyl-phosphate synthase small subunit: ABE65_008295, ABE65_016570.
2. Carbamoyl phosphate => N-Carbamoyl-L-aspartate. Carbamoyl phosphate + L-Aspartate <=> Orthophosphate + N-Carbamoyl-L-aspartate (R01397, EC 2.1.3.2). Catalysed by aspartate carbamoyltransferase catalytic subunit: ABE65_008285.
3. N-Carbamoyl-L-aspartate <=> (S)-Dihydroorotate. (S)-Dihydroorotate + H2O <=> N-Carbamoyl-L-aspartate (R01993, EC 3.5.2.3). Catalysed by dihydroorotase: ABE65_008290.
4. (S)-Dihydroorotate <=> Orotate. (S)-Dihydroorotate + NAD+ <=> Orotate + H+ + NADH (R01869, EC 1.3.1.14). Catalysed by dihydroorotate dehydrogenase electron transfer subunit: ABE65_008305; dihydroorotate dehydrogenase (NAD+) catalytic subunit: ABE65_008310.
5. Orotate + 5-Phospho-alpha-D-ribose 1-diphosphate <=> Orotidine 5'-phosphate. Orotidine 5'-phosphate + Diphosphate <=> Orotate + 5-Phospho-alpha-D-ribose 1-diphosphate (R01870, EC 2.4.2.10). Catalysed by orotate phosphoribosyltransferase: ABE65_008320.
6. Orotidine 5'-phosphate => UMP. Orotidine 5'-phosphate <=> UMP + CO2 (R00965, EC 4.1.1.23). Catalysed by orotidine-5'-phosphate decarboxylase: ABE65_008315.

Pyrimidine deoxyribonucleotide biosynthesis, UDP => dTTP (module M00938, partly present)
1. UDP => dUDP. Reaction R02018 (ABE65_013905, ABE65_014515, ABE65_014510), as in step 7 of module M00053.
2. dUDP <=> dUTP. Reaction R02331 (ABE65_013095), as in step 8 of module M00053.
3. dUTP => dUMP. Reaction R02100. No gene is listed for this step.
4. dUMP => dTMP. dUMP + 5,10-Methylenetetrahydrofolate <=> Dihydrofolate + dTMP (R02101, EC 2.1.1.45). Catalysed by thymidylate synthase: ABE65_016685.
5. dTMP => dTDP. ATP + dTMP <=> ADP + dTDP (R02094, EC 2.7.4.9). Catalysed by dTMP kinase: ABE65_000145.
6. dTDP <=> dTTP. ATP + dTDP <=> ADP + dTTP (R02093, EC 2.7.4.6). Catalysed by nucleoside-diphosphate kinase: ABE65_013095.

Further reactions
  Uracil => UMP. UMP + Diphosphate <=> Uracil + 5-Phospho-alpha-D-ribose 1-diphosphate (R00966, EC 2.4.2.9). Catalysed by uracil phosphoribosyltransferase: upp (ABE65_020060); pyrimidine operon attenuation protein / uracil phosphoribosyltransferase: ABE65_008275.
  UMP => Uridine. UMP + H2O <=> Uridine + Orthophosphate (R00963, EC 3.1.3.5, 3.1.3.-). Catalysed by pyrimidine 5'-nucleotidase: ABE65_011275; 5'-nucleotidase / UDP-sugar diphosphatase: ABE65_020475.
  Uridine => UMP. ATP + Uridine <=> ADP + UMP (R00964, EC 2.7.1.48). Catalysed by uridine kinase: ABE65_005910, ABE65_014715.
  Uridine => UMP. UTP + Uridine <=> UDP + UMP (R00967). Catalysed by uridine kinase: ABE65_005910, ABE65_014715.
  Uridine => UMP. GTP + Uridine <=> GDP + UMP (R00968, EC 2.7.1.48). Catalysed by uridine kinase: ABE65_005910, ABE65_014715.
  Uridine => UMP. ITP + Uridine <=> IDP + UMP (R00970). Catalysed by uridine kinase: ABE65_005910, ABE65_014715.
  Uridine <=> Uracil. Uridine + Orthophosphate <=> Uracil + alpha-D-Ribose 1-phosphate (R01876, EC 2.4.2.2). Catalysed by pyrimidine-nucleoside phosphorylase: deoA (ABE65_013455).
  Uridine => UMP. dGTP + Uridine <=> dGDP + UMP (R01880). Catalysed by uridine kinase: ABE65_005910, ABE65_014715.
  Uridine => UMP. dTTP + Uridine <=> dTDP + UMP (R02097). Catalysed by uridine kinase: ABE65_005910, ABE65_014715.
  Uridine => UMP. dCTP + Uridine <=> dCDP + UMP (R02327). Catalysed by uridine kinase: ABE65_005910, ABE65_014715.
  Uridine => UMP. dUTP + Uridine <=> dUDP + UMP (R02332). Catalysed by uridine kinase: ABE65_005910, ABE65_014715.
  dUMP => dUDP. ATP + dUMP <=> ADP + dUDP (R02098, EC 2.7.4.9). Catalysed by dTMP kinase: ABE65_000145.
  dUMP => Deoxyuridine. dUMP + H2O <=> Deoxyuridine + Orthophosphate (R02102, EC 3.1.3.5, 3.1.3.-). Catalysed by pyrimidine 5'-nucleotidase: ABE65_011275; 5'-nucleotidase / UDP-sugar diphosphatase: ABE65_020475.
  Deoxyuridine => dUMP. ATP + Deoxyuridine <=> ADP + dUMP (R02099, EC 2.7.1.21). Catalysed by thymidine kinase: ABE65_020210.
  Deoxyuridine <=> Uracil. Deoxyuridine + Orthophosphate <=> Uracil + 2-Deoxy-D-ribose 1-phosphate (R02484, EC 2.4.2.2). Catalysed by pyrimidine-nucleoside phosphorylase: deoA.
  dTMP => Thymidine. dTMP + H2O <=> Thymidine + Orthophosphate (R01569, EC 3.1.3.5, 3.1.3.-). Catalysed by pyrimidine 5'-nucleotidase: ABE65_011275; 5'-nucleotidase / UDP-sugar diphosphatase: ABE65_020475.
  Thymidine => dTMP. ATP + Thymidine <=> ADP + dTMP (R01567, EC 2.7.1.21). Catalysed by thymidine kinase: ABE65_020210.
  Thymidine <=> Thymine + 2-Deoxy-D-ribose 1-phosphate. Thymidine + Orthophosphate <=> Thymine + 2-Deoxy-D-ribose 1-phosphate (R01570, EC 2.4.2.2). Catalysed by pyrimidine-nucleoside phosphorylase: deoA.
  dTTP => dTMP. dTTP + H2O <=> dTMP + Diphosphate (R11323, EC 3.6.1.-). Catalysed by nucleoside triphosphate pyrophosphatase: ABE65_015015.
  UTP => UMP. UTP + H2O <=> UMP + Diphosphate (R00662, EC 3.6.1.-). Catalysed by nucleoside triphosphate pyrophosphatase: ABE65_015015.
  CTP => CMP. CTP + H2O <=> CMP + Diphosphate (R00515, EC 3.6.1.-). Catalysed by nucleoside triphosphate pyrophosphatase: ABE65_015015.
  Cytosine <=> Cytidine. Cytidine + Orthophosphate <=> Cytosine + alpha-D-Ribose 1-phosphate (R02296, EC 2.4.2.2). Catalysed by pyrimidine-nucleoside phosphorylase: deoA.
  Cytidine => CMP. ATP + Cytidine <=> ADP + CMP (R00513, EC 2.7.1.48). Catalysed by uridine kinase: ABE65_005910, ABE65_014715.
  CMP => Cytidine. CMP + H2O <=> Cytidine + Orthophosphate (R00511, EC 3.1.3.5, 3.1.3.-). Catalysed by pyrimidine 5'-nucleotidase: ABE65_011275; 5'-nucleotidase / UDP-sugar diphosphatase: ABE65_020475.
  Cytidine => CMP. UTP + Cytidine <=> UDP + CMP (R00516). Catalysed by uridine kinase: ABE65_005910, ABE65_014715.
  CMP <=> CDP. ATP + CMP <=> ADP + CDP (R00512, EC 2.7.4.25). Catalysed by CMP/dCMP kinase: ABE65_013195.
  dCMP => dUMP. dCMP + H2O <=> dUMP + Ammonia (R01663, EC 3.5.4.12). Catalysed by dCMP deaminase: ABE65_014495.
  dCMP => Deoxycytidine. dCMP + H2O <=> Deoxycytidine + Orthophosphate (R01664, EC 3.1.3.5, 3.1.3.-). Catalysed by pyrimidine 5'-nucleotidase: ABE65_011275; 5'-nucleotidase / UDP-sugar diphosphatase: ABE65_020475.
  Deoxycytidine => dCMP. ATP + Deoxycytidine <=> ADP + dCMP (R01666, EC 2.7.1.74). Catalysed by deoxyadenosine/deoxycytidine kinase: ABE65_000060.
  dCMP <=> dCDP. ATP + dCMP <=> ADP + dCDP (R01665, EC 2.7.4.25). Catalysed by CMP/dCMP kinase: ABE65_013195.
  2'-Deoxy-5-hydroxymethylcytidine-5'-diphosphate => 2'-Deoxy-5-hydroxymethylcytidine-5'-triphosphate. 2'-Deoxy-5-hydroxymethylcytidine-5'-diphosphate + ATP <=> 2'-Deoxy-5-hydroxymethylcytidine-5'-triphosphate + ADP (R00139, EC 2.7.4.6). Catalysed by nucleoside-diphosphate kinase: ABE65_013095.
  Deoxycytidine => Deoxyuridine. Deoxycytidine + H2O <=> Deoxyuridine + Ammonia (R02485, EC 3.5.4.5). Catalysed by cytidine deaminase: ABE65_014360.
  Cytidine => CMP. GTP + Cytidine <=> GDP + CMP (R00517, EC 2.7.1.48). Catalysed by uridine kinase: ABE65_005910, ABE65_014715.
  Cytidine => CMP. dATP + Cytidine <=> dADP + CMP (R01548). Catalysed by uridine kinase: ABE65_005910, ABE65_014715.
  Cytidine => Uridine. Cytidine + H2O <=> Uridine + Ammonia (R01878, EC 3.5.4.5). Catalysed by cytidine deaminase: ABE65_014360.
  Cytidine => CMP. dGTP + Cytidine <=> dGDP + CMP (R02091). Catalysed by uridine kinase: ABE65_005910, ABE65_014715.
  Cytidine => CMP. dCTP + Cytidine <=> dCDP + CMP (R02371). Catalysed by uridine kinase: ABE65_005910, ABE65_014715.
  Cytidine => CMP. dUTP + Cytidine <=> dUDP + CMP (R02372). Catalysed by uridine kinase: ABE65_005910, ABE65_014715.
  2',3'-Cyclic UMP => 3'-UMP. 2',3'-Cyclic UMP + H2O <=> 3'-UMP (R03538, EC 3.1.4.16). Catalysed by 2',3'-cyclic-nucleotide 2'-phosphodiesterase / 3'-nucleotidase: ABE65_009975, ABE65_020525.
  3'-UMP => Uridine. 3'-UMP + H2O <=> Uridine + Orthophosphate (R01877, EC 3.1.3.6). Catalysed by 2',3'-cyclic-nucleotide 2'-phosphodiesterase / 3'-nucleotidase: ABE65_009975, ABE65_020525.
  2',3'-Cyclic CMP => 3'-CMP. 2',3'-Cyclic CMP + H2O <=> 3'-CMP (R03929, EC 3.1.4.16). Catalysed by 2',3'-cyclic-nucleotide 2'-phosphodiesterase / 3'-nucleotidase: ABE65_009975, ABE65_020525.
  3'-CMP => Cytidine. 3'-CMP + H2O <=> Cytidine + Orthophosphate (R02370, EC 3.1.3.6). Catalysed by 2',3'-cyclic-nucleotide 2'-phosphodiesterase / 3'-nucleotidase: ABE65_009975, ABE65_020525.

Modules complete in this genome
  Pyrimidine ribonucleotide biosynthesis, UMP => UDP/UTP,CDP/CTP (M00052)
  Deoxyribonucleotide biosynthesis, ADP/GDP/CDP/UDP => dATP/dGTP/dCTP/dUTP (M00053)
